A KEGG organism pathway
Organism: Pseudomonas synxantha LBUM223 (Prokaryotes > Bacteria > other Gammaproteobacteria > Pseudomonas)
Derived from the reference map by orthology, which does not show that the pathway is active here.

## Reactions
* D-Glucose 1-phosphate => dTDP-glucose. dTTP + D-Glucose 1-phosphate <=> Diphosphate + dTDP-glucose (R02328, EC 2.7.7.24). Catalysed by glucose-1-phosphate thymidylyltransferase: VO64_3340.
* dTDP-glucose => dTDP-4-oxo-6-deoxy-D-glucose. dTDP-glucose <=> dTDP-4-oxo-6-deoxy-D-glucose + H2O (R06513, EC 4.2.1.46). Catalysed by dTDP-glucose 4,6-dehydratase: VO64_3341.

Name of this pathway: Acarbose and validamycin biosynthesis - Pseudomonas synxantha LBUM223
KEGG pathway pfb00525
Class: Metabolism > Biosynthesis of other secondary metabolites
